Organism: Salvia bowleyana
Source: MapMan bin assignment (PLAZA 5.0)

Genes assigned to this bin (1):
- SalBow4G0847

MapMan bin: RNA processing > RNA modification > tRNA methylation > TRM7-TRM732/TRM734 tRNA cytidine/guanosine-methyltransferase complex > component TRM7
Identifier: 16.5.7.2.1
Parent bin: RNA processing > RNA modification > tRNA methylation > TRM7-TRM732/TRM734 tRNA cytidine/guanosine-methyltransferase complex
